DNA replication in Actinotignum schaalii FB123-CNA-2

Class: Genetic information processing. Proteins placed by automatic annotation (unreviewed entries).

Member: ribonucleoside-diphosphate reductase (EC 1.17.4.1). Genes: HMPREF9237_00492 (S2VMA7), HMPREF9237_00495 (S2WJ36), HMPREF9237_00267 (S2WLK9)
  a 2'-deoxyribonucleoside 5'-diphosphate + [thioredoxin]-disulfide + H2O = a ribonucleoside 5'-diphosphate + [thioredoxin]-dithiol [RHEA:23252]
